EMBL GEMs Cyclobacterium marinum DSM 745: Other Amino Acid Metabolism
Organism: Cyclobacterium marinum DSM 745
3 reactions and 3 genes.
The model file names no subsystems; reactions are grouped by the subsystem or pathway that their identifiers have in BiGG, VMH, KEGG or MetaCyc, so a group may be only a fragment of its pathway.

reaction | equation | compartment | EC | gene rule | PMID
Choline dehydrogenase | Choline + NAD+ -> Betaine aldehyde + H+ + NADH | cytosol | 1.1.1.1 | WP_014022815.1 | -
D amino acid oxidase | D-Alanine + H2O + O2 -> Hydrogen peroxide + Ammonium + Pyruvate | cytosol | 1.4.3.3 | WP_014018558.1 | -
G glutamyltransferase | L-Alanine + Reduced glutathione -> Cys-Gly + 5 L Glutamyl L alanine | cytosol | 2.3.2.2 | WP_014022413.1 | -

Genes: WP_014022815.1, WP_014018558.1, WP_014022413.1